fructose 2,6-bisphosphate biosynthesis

Organism: Oryza glaberrima
Source: OglaberrimaCyc enzyme list, placed on PMN pathways by enzyme name (computationally predicted pathway/genome database)

Reactions in order:
1. H2O + β-D-fructose 2,6-bisphosphate => phosphate + β-D-fructofuranose 6-phosphate (EC 3.1.3.46; 3.1.3.46-RXN)
   enzyme: fructose-2,6-bisphosphatase, encoded by ORGLA03G0131900
   follows step 2
2. β-D-fructofuranose 6-phosphate + ATP => H+ + β-D-fructose 2,6-bisphosphate + ADP (EC 2.7.1.105; 6-PHOSPHOFRUCTO-2-KINASE-RXN)
   enzyme: fructose-6P, 2 kinase, encoded by ORGLA03G0131900, ORGLA05G0041500

Genes (2): ORGLA03G0131900, ORGLA05G0041500

Identifier: PWY66-423
Pathway class: Metabolic Regulator Biosynthesis
Evidence in the reference record: computational

Summary (from the reference record of this pathway):
General Background Fructose-2,6-bisphosphate is a potent allosteric regulator with dual simultaneous functions. It is an activator of phosphofructokinase and an inhibitor of fructose-1,6-bisphosphatase, the key rate-limiting enzymes of glycolysis and gluconeogenesis, respectively [PMID 1657152, 8393580, 7574501]. In plants β-D-fructose 2,6-bisphosphate is a key regulator of primary carbohydrate metabolism in photosynthetic tissues [PMID 10899575]. An increased concentration of intracellular β-D-fructose 2,6-bisphosphate increases glycolytic flux, while at low concentrations of the metabolite, there is a net increase in gluconeogenic flux [PMID 12379646]. The metabolic role of β-D-fructose 2,6-bisphosphate has great potential for therapeutic intervention in type II diabetes [PMID 11165514]. About this Pathway Mammals and plants have bifunctional 6-phosphofructo-2-kinase/fructose-2,6-bisphosphatases (PFK/FBPases) that catalyze both the synthesis and degradation of β-D-fructose 2,6-bisphosphate due to two independent catalytic domains in a single polypeptide chain. The kinase domain is localized within the amino-terminal part of the enzyme, and the bisphosphatase domain is in the carboxy-terminal region [PMID 16839880].TIGAR, a novel p53-inducible protein, only catalyzes the dephosphorylation of β-D-fructose 2,6-bisphosphate. In fungi two different enzymes catalyze the two functions. It has been suggested that the primary role of the enzyme is protection against oxidative stress [PMID 16839880]. It increases flux through gluconeogenesis, which increases the isomerization of β-D-fructofuranose 6-phosphate to D-glucopyranose 6-phosphate. The latter metabolite is diverted into the pentose phosphate pathway resulting in the generation of NADPH required for glutathione-peroxide redox reactions and glutathione-glutaredoxin redox reactions and production of glutathione, an important anti-oxidant.
